# Streptomycin biosynthesis - Corynebacterium bovis
KEGG pathway cbov00521
Organism: Corynebacterium bovis (Prokaryotes > Bacteria > Actinomycetota > Corynebacterium)
Derived from the reference map by orthology, which does not show that the pathway is active here.
Only part of this genome's gene assignments is listed here.
Class: Metabolism > Biosynthesis of other secondary metabolites

dTDP-L-Rha biosynthesis, Glc-1P => dTDP-L-Rha (module M00793, complete in this genome):
Step 1: D-Glucose 1-phosphate => dTDP-glucose. dTTP + D-Glucose 1-phosphate <=> Diphosphate + dTDP-glucose (R02328, EC 2.7.7.24). Catalysed by glucose-1-phosphate thymidylyltransferase: rmlA (CBOVI_01630).
Step 2: dTDP-glucose => dTDP-4-oxo-6-deoxy-D-glucose. dTDP-glucose <=> dTDP-4-oxo-6-deoxy-D-glucose + H2O (R06513, EC 4.2.1.46). Catalysed by dTDP-glucose 4,6-dehydratase: rmlB (CBOVI_01615).
Step 3: dTDP-4-oxo-6-deoxy-D-glucose <=> dTDP-4-dehydro-beta-L-rhamnose (R06514, EC 5.1.3.13). Catalysed by dTDP-4-dehydrorhamnose 3,5-epimerase: novW (CBOVI_01625).
Step 4: dTDP-4-dehydro-beta-L-rhamnose => dTDP-L-rhamnose. dTDP-L-rhamnose + NADP+ <=> dTDP-4-dehydro-beta-L-rhamnose + NADPH + H+ (R02777, EC 1.1.1.133). Catalysed by dTDP-4-dehydrorhamnose reductase: rmlD (CBOVI_02715).

Further reactions:
  D-Glucose 1-phosphate <=> D-Glucose 6-phosphate (R08639, EC 5.4.2.2). Catalysed by phosphoglucomutase: pgm (CBOVI_08005).
  D-Glucose 6-phosphate <=> 1D-myo-Inositol 3-phosphate (R07324, EC 5.5.1.4). Catalysed by myo-inositol-1-phosphate synthase: ino1 (CBOVI_10400).
  1D-myo-Inositol 3-phosphate => myo-Inositol. 1D-myo-Inositol 3-phosphate + H2O <=> myo-Inositol + Orthophosphate (R01187, EC 3.1.3.25). Catalysed by myo-inositol-1(or 4)-monophosphatase: impA (CBOVI_06435).
  D-Glucose => D-Glucose 6-phosphate. ATP + D-Glucose <=> ADP + D-Glucose 6-phosphate (R00299, EC 2.7.1.2). Catalysed by glucokinase: glkA (CBOVI_06755).

Modules complete in this genome:
  dTDP-L-Rha biosynthesis, Glc-1P => dTDP-L-Rha (M00793)
